Cyanoamino acid metabolism - Acholeplasma brassicae
KEGG pathway abra00460
Organism: Acholeplasma brassicae (Prokaryotes > Bacteria > Mycoplasmatota > Acholeplasma)
Projected from a reference pathway through KEGG orthologs, so not all of it need apply to this organism.
Class: Metabolism > Metabolism of other amino acids

Reactions
- L-Aspartate => L-Asparagine. ATP + L-Aspartate + Ammonia <=> AMP + Diphosphate + L-Asparagine (R00483, EC 6.3.1.1). Catalysed by aspartate--ammonia ligase: asnA (BN85315830).
- L-Asparagine => L-Aspartate. L-Asparagine + H2O <=> L-Aspartate + Ammonia (R00485, EC 3.5.1.1). Catalysed by L-asparaginase: BN85308850.
- Dhurrin => (S)-4-Hydroxymandelonitrile. Dhurrin + H2O <=> (S)-4-Hydroxymandelonitrile + beta-D-Glucose (R10035, EC 3.2.1.21). Catalysed by beta-glucosidase: BN85309520, bglX (BN85304390), bglX (BN85304700).
- Glycine <=> L-Serine. 5,10-Methylenetetrahydrofolate + Glycine + H2O <=> Tetrahydrofolate + L-Serine (R00945, EC 2.1.2.1). Catalysed by glycine hydroxymethyltransferase: glyA (BN85302040).
- Prunasin => Mandelonitrile. Prunasin + H2O <=> Mandelonitrile + D-Glucose (R02558, EC 3.2.1.21). Catalysed by beta-glucosidase: BN85309520, bglX.
- Amygdalin => Prunasin. Prunasin + D-Glucose <=> Amygdalin + H2O (R02985, EC 3.2.1.21). Catalysed by beta-glucosidase: BN85309520, bglX.
- Lotaustralin => (2R)-2-Hydroxy-2-methylbutanenitrile. Lotaustralin + H2O <=> (2R)-2-Hydroxy-2-methylbutanenitrile + beta-D-Glucose (R10039, EC 3.2.1.21). Catalysed by beta-glucosidase: BN85309520, bglX.
- Linamarin => Acetone cyanohydrin. Linamarin + H2O <=> Acetone cyanohydrin + beta-D-Glucose (R10040, EC 3.2.1.21). Catalysed by beta-glucosidase: BN85309520, bglX.
